L-proline degradation into L-glutamate in Sistotremastrum niveocremeum HHB9708

Class: Amino-acid degradation. Proteins placed by automatic annotation (unreviewed entries).

Sub-pathway: L-glutamate from L-proline
Step 2 of 2: L-glutamate gamma-semialdehyde dehydrogenase (EC 1.2.1.88). Genes: SISNIDRAFT_551080 (A0A164S9A1)
  L-glutamate 5-semialdehyde + NAD(+) + H2O = L-glutamate + NADH + 2 H(+) [RHEA:30235]
